# Cell wall organisation > hemicellulose > xyloglucan > modification and degradation > alpha-L-fucosidase (FXG)

Organism: Panicum hallii
Source: MapMan bin assignment (PLAZA 5.0)

Genes assigned to this bin (1):
- Pahal.2G430000

Identifier: 21.2.1.2.7
Parent bin: Cell wall organisation > hemicellulose > xyloglucan > modification and degradation
